Carbohydrate-active enzymes of one genome, by CAZy family (locus or protein name [GenBank protein]).
Glycoside Hydrolases (GH) in 32 proteins; GlycosylTransferases (GT) in 32 proteins; Polysaccharide Lyases (PL) in 2 proteins; Carbohydrate Esterases (CE) in 3 proteins; Carbohydrate-Binding Modules (CBM) in 7 proteins

GH2
  OSZ49_10240 (UidA) [XJP54850.1]
GH3
  OSZ49_17760 (NagZ) [XJP56131.1]
  OSZ49_11110 [XJP54998.1]
  OSZ49_13845 (BglX) [XJP55455.1]
GH4
  OSZ49_17895 [XJP56154.1]
  OSZ49_10285 [XJP54858.1]
GH8
  OSZ49_08705 (BcsZ) [XJP57661.1]
GH13
  OSZ49_16345 [XJP55885.1]
GH18+GH18
  OSZ49_16200 [XJP55864.1]
GH20
  OSZ49_12715 [XJP57839.1]
GH23
  OSZ49_06685 (MltC) [XJP57326.1]
  OSZ49_03805 (MltF) [XJP56817.1]
  OSZ49_03445 [XJP56755.1]
  OSZ49_12475 [XJP55224.1]
  OSZ49_05000 (SltY) [XJP57774.1]
  OSZ49_18050 [XJP56179.1]
GH23+CBM50+CBM50
  OSZ49_11325 (MltD) [XJP55024.1]
GH73
  OSZ49_01665 (FlgJ) [XJP56473.1]
GH77
  OSZ49_09090 (MalQ) [XJP54645.1]
GH102
  OSZ49_04120 (MltA) [XJP56874.1]
GH103
  OSZ49_13265 (MltB) [XJP55354.1]
GH105
  OSZ49_13165 [XJP55335.1]
GH108
  OSZ49_16875 [XJP55975.1]
  OSZ49_15715 [XJP55784.1]
  OSZ49_15515 [XJP55753.1]
GH154
  OSZ49_13180 [XJP55338.1]
GH186
  OSZ49_02065 [XJP57739.1]
GHnc
  OSZ49_06385 (fragment) [XJP57272.1]
  OSZ49_18530 [XJP58047.1]
GT2
  OSZ49_07660 [XJP57480.1]
  OSZ49_02060 (MdoH) [XJP56534.1]
  OSZ49_01390 (ArnC) [XJP56425.1]
GT4
  OSZ49_01895 [XJP56507.1]
  OSZ49_01890 [XJP56506.1]
  OSZ49_07630 (fragment) [XJP57474.1]
  OSZ49_07650 [XJP57478.1]
  OSZ49_07645 [XJP57477.1]
  OSZ49_07625 [XJP57473.1]
GT5
  OSZ49_09065 (GlgA) [XJP54640.1]
GT9
  OSZ49_07615 (RfaC) [XJP57471.1]
  OSZ49_07640 (RfaQ) [XJP57476.1]
  OSZ49_07610 (RfaF) [XJP57470.1]
GT19
  OSZ49_03960 (LpxB) [XJP56842.1]
GT25
  OSZ49_14355 [XJP55545.1]
  OSZ49_14335 [XJP55543.1]
  OSZ49_01900 [XJP56508.1]
GT26
  OSZ49_07455 (RffM) [XJP57441.1]
GT28
  OSZ49_04495 (MurG) [XJP56940.1]
GT30
  OSZ49_07655 (WaaA) [XJP57479.1]
GT35
  OSZ49_09095 (MalP) [XJP54646.1]
  OSZ49_09060 (GlgP) [XJP57805.1]
GT51
  OSZ49_09280 (MrcA) [XJP54680.1]
  OSZ49_04220 (MrcB) [XJP56890.1]
  OSZ49_05055 (MtgA) [XJP57033.1]
GT52
  OSZ49_01860 [XJP56500.1]
GT56
  OSZ49_07465 [XJP57443.1]
GT83
  OSZ49_01375 (ArnT) [XJP56422.1]
GT119
  OSZ49_12525 (MrdB) [XJP55234.1]
  OSZ49_04500 (FtsW) [XJP57769.1]
GT120
  OSZ49_07460 (WzyE) [XJP57442.1]
GT121
  OSZ49_07620 [XJP57472.1]
PL8
  OSZ49_10875 [XJP54955.1]
  OSZ49_10870 [XJP54954.1]
CE9
  OSZ49_13160 (NagA) [XJP55334.1]
  OSZ49_12685 (NagA) [XJP55257.1]
CE11
  OSZ49_04465 (LpxC) [XJP56934.1]
CBM34+GH13
  OSZ49_03145 (MalZ) [XJP56708.1]
CBM48+GH13
  OSZ49_09075 (GlgX) [XJP54642.1]
  OSZ49_09080 (GlgB) [XJP54643.1]
CBM50
  OSZ49_11075 (NlpD) [XJP57824.1]
  OSZ49_00595 (MepM) [XJP56294.1]
CBM50+CBM50
  OSZ49_06010 (AmiB) [XJP57779.1]

The entry described above is Edwardsiella ictaluri S14-635.